MapMan bin: Protein homeostasis > ubiquitin-proteasome system > 26S proteasome > 20S core particle
Species: Cucumis sativus L.
Database: MapMan bin assignment (PLAZA 5.0)
Identifier: 19.2.5.1
Parent bin: Protein homeostasis > ubiquitin-proteasome system > 26S proteasome
Child terms with annotated genes: Protein homeostasis > ubiquitin-proteasome system > 26S proteasome > 20S core particle > alpha-type components (8); Protein homeostasis > ubiquitin-proteasome system > 26S proteasome > 20S core particle > beta-type components (9)

Protein homeostasis > ubiquitin-proteasome system > 26S proteasome > 20S core particle > alpha-type components (8):
CsaV3_1G046270, CsaV3_2G028900, CsaV3_3G000690, CsaV3_4G025500, CsaV3_4G031710, CsaV3_4G032560, CsaV3_6G047290, CsaV3_7G034340

Protein homeostasis > ubiquitin-proteasome system > 26S proteasome > 20S core particle > beta-type components (9):
- CsaV3_2G031230
- CsaV3_3G009670
- CsaV3_3G013100
- CsaV3_5G030400
- CsaV3_5G037190
- CsaV3_6G021700
- CsaV3_6G032330
- CsaV3_6G034220
- CsaV3_7G025230
